DUMP biosynthesis in Solemya velesiana gill symbiont

Class: Pyrimidine metabolism. Proteins placed by automatic annotation (unreviewed entries).

Sub-pathway: dUMP from dCTP (dUTP route)
Step 2 of 2: dUTP diphosphatase (EC 3.6.1.23). Genes: dut (BOW51_02345, A0A1T2KXG1)
  dUTP + H2O = dUMP + diphosphate + H(+) [RHEA:10248]
